Organism: Rattus norvegicus (translated from human by orthology)
Evidence: text mining, prediction, high-throughput screens or automatic expansion of pathway diagrams; not curated as such by hand

Text-mined or predicted regulation:
- Transcription factors without a cited paper, each regulates transcription of [this gene product]: A0A8I5ZMQ8, Egr1, Foxa1, Foxp1, Gata3, Hnf4a, Mitf, Spi1 [PAZAR, DoRothEA confidence D]; A0A8I5ZPH2, A6IYS9 [ReMap, DoRothEA confidence D]; A6HTZ6, Fosl2, Jund, Six5 [ENCODE-proximal]; E2f4 [ARACNe-GTEx, PAZAR, DoRothEA confidence D]; Ets1 [ENCODE-proximal, PAZAR, DoRothEA confidence D]

Target: Gspt1
Identifier: M0RC00